Organism: Dysgonomonas mossii DSM 22836. Proteins placed by automatic annotation (unreviewed entries).

Sub-pathway: CMP-3-deoxy-D-manno-octulosonate from 3-deoxy-D-manno-octulosonate and CTP
Step 1 of 1: 3-deoxy-manno-octulosonate cytidylyltransferase (EC 2.7.7.38). Genes: kdsB (HMPREF9456_00107, F8WX39)
  3-deoxy-alpha-D-manno-oct-2-ulosonate + CTP = CMP-3-deoxy-beta-D-manno-octulosonate + diphosphate [RHEA:23448]

Pathway: CMP-3-deoxy-D-manno-octulosonate biosynthesis (nucleotide-sugar biosynthesis) in Dysgonomonas mossii DSM 22836.
